Organism: Photorhabdus australis subsp. thailandensis. Proteins placed by automatic annotation (unreviewed entries).

Sub-pathway: putrescine from agmatine
Step 1 of 1: agmatinase (EC 3.5.3.11). Genes: speB (Ppb6_01543, A0A1C0U5E0)
  agmatine + H2O = urea + putrescine [RHEA:13929]

Pathway: putrescine biosynthesis via agmatine pathway (amine and polyamine biosynthesis) in Photorhabdus australis subsp. thailandensis.
